Predicted complex GABRA3-TMEM131
Organism: Homo sapiens
Complex Portal accession: CPX-21976

Components:
1. GABRA3 (Gamma-aminobutyric acid receptor subunit alpha-3, UniProt P34903)
2. TMEM131 (Transmembrane protein 131, UniProt Q92545)

hu.MAP: huMAP3_02000.1
Evidence: machine learning method evidence used in automatic assertion (ECO:0008004)